L-serine biosynthesis in Thermincola carboxydiphila JR

Class: Amino-acid biosynthesis. Proteins placed by automatic annotation (unreviewed entries).

Sub-pathway: L-serine from 3-phospho-D-glycerate
Step 1 of 3: phosphoglycerate dehydrogenase (EC 1.1.1.95); 2-oxoglutarate reductase (EC 1.1.1.399). Genes: TherJR_0013 (D5X8D0)
  (2R)-3-phosphoglycerate + NAD(+) = 3-phosphooxypyruvate + NADH + H(+) [RHEA:12641]
  (R)-2-hydroxyglutarate + NAD(+) = 2-oxoglutarate + NADH + H(+) [RHEA:49612]
Step 2 of 3: phosphoserine transaminase (EC 2.6.1.52). Genes: serC (TherJR_0012, D5X8C9)
  O-phospho-L-serine + 2-oxoglutarate = 3-phosphooxypyruvate + L-glutamate [RHEA:14329]
  4-(phosphooxy)-L-threonine + 2-oxoglutarate = (R)-3-hydroxy-2-oxo-4-phosphooxybutanoate + L-glutamate [RHEA:16573]
